Glycogen biosynthesis in Halobacillus mangrovi

Class: Glycan biosynthesis. Proteins placed by automatic annotation (unreviewed entries).

Member: glucose-1-phosphate adenylyltransferase (EC 2.7.7.27). Genes: glgC (HM131_02450, A0A1W5ZR43)
  alpha-D-glucose 1-phosphate + ATP + H(+) = ADP-alpha-D-glucose + diphosphate [RHEA:12120]
Member: starch synthase (EC 2.4.1.21). Genes: glgA (HM131_02460, A0A1W5ZR51)
  [(1->4)-alpha-D-glucosyl](n) + ADP-alpha-D-glucose = [(1->4)-alpha-D-glucosyl](n+1) + ADP + H(+) [RHEA:18189]
Other members. Genes: glgB (HM131_02445, A0A1W5ZR42)
